One subsystem of AGORA2 Parvibacter caecicola NM48 B13, a genome-scale metabolic model of Parvibacter caecicola NM48 B13, version 2.01: 3 reactions and 3 genes.
Reactions are grouped by the subsystem they have in other AGORA2 strains.

1. GTP diphosphokinase, EC 2.7.6.5
   ATP + GTP => AMP + Guanosine 3-diphosphate 5-triphosphate + H+  (cytoplasm)
   Genes: Parvibacter_caecicola_NM48_B13__.RAST.CDS.1227 or Parvibacter_caecicola_NM48_B13__.RAST.CDS.1891

2. Riboflavin Kinase, EC 2.7.1.26
   ATP + Riboflavin => ADP + FMN + H+  (cytoplasm)
   Genes: Parvibacter_caecicola_NM48_B13__.RAST.CDS.18 and Parvibacter_caecicola_NM48_B13__.RAST.CDS.18

3. FMN Adenylyltransferase, EC 2.7.7.2
   ATP + FMN + H+ => FAD + Diphosphate  (cytoplasm)
   Genes: Parvibacter_caecicola_NM48_B13__.RAST.CDS.18 and Parvibacter_caecicola_NM48_B13__.RAST.CDS.18

Genes: Parvibacter_caecicola_NM48_B13__.RAST.CDS.18, Parvibacter_caecicola_NM48_B13__.RAST.CDS.1227, Parvibacter_caecicola_NM48_B13__.RAST.CDS.1891

Subsystem: Vitamin B2 metabolism